Aromatic Compound degradation in Solemya velesiana gill symbiont
Subsystem of EMBL GEMs Solemya velesiana gill symbiont, a genome-scale metabolic model of Solemya velesiana gill symbiont. It holds 7 reactions.
The model file names no subsystems; reactions are grouped by the subsystem or pathway that their identifiers have in BiGG, VMH, KEGG or MetaCyc, so a group may be only a fragment of its pathway.

1. Benzylsuccinyl-CoA dehydrogenase
   FADH2 + E-Phenylitaconyl-CoA -> FAD + Benzylsuccinyl-CoA  (cytosol)

2. Benzylsuccinate CoA-transferase, EC 2.8.3.15
   Succinyl-CoA + Benzylsuccinate <-> Succinate + Benzylsuccinyl-CoA  (cytosol)

3. Succinyl:benzoate CoA transferase
   4 H+ + Succinyl-CoA + Benzoate <-> Succinate + Benzoyl-CoA  (cytosol)

4. Benzoylsuccinyl-CoA thiolase
   CoA + 4 H+ + O-Succinylbenzoyl-CoA <-> Succinyl-CoA + Benzoyl-CoA  (cytosol)

5. Benzylsuccinate synthase, EC 4.1.99.11
   Fumarate + Toluene <-> Benzylsuccinate  (cytosol)

6. Phenylitaconyl-CoA hydratase, EC 4.2.1.-
   H2O + E-Phenylitaconyl-CoA <-> (Hydroxymethylphenyl)succinyl-CoA  (cytosol)

7. 2-[hydroxy(phenyl)methyl]-succinyl-CoA dehydrogenase
   NAD+ + (Hydroxymethylphenyl)succinyl-CoA <-> H+ + NADH + O-Succinylbenzoyl-CoA  (cytosol)